3-phosphoinositide biosynthesis in Laminaria digitata
Subsystem of phaeogem Laminaria digitata MALE, a genome-scale metabolic model of Laminaria digitata. It holds 6 reactions and 101 genes.

reaction | equation | compartment | EC | gene rule | PMID
2.7.8.11-RXN | a CDP-diacylglycerol + myo-inositol → a 1-phosphatidyl-1D-myo-inositol + CMP + H+ | cytosol | - | (L_digitata_M_contig56977_1_1 and L_digitata_M_contig97791_1_1) or (L_digitata_M_contig56977_1_1) or (L_digitata_M_contig97791_1_1) | -
1-PHOSPHATIDYLINOSITOL-3-KINASE-RXN: 1-phosphatidylinositol-3-kinase | a 1-phosphatidyl-1D-myo-inositol + ATP → a 1-phosphatidyl-1D-myo-inositol 3-phosphate + ADP + H+ | cytosol | - | (L_digitata_M_contig13121_4_1) or (L_digitata_M_contig15834_2_1) or (L_digitata_M_contig44986_1_1 and L_digitata_M_contig58613_1_1 and L_digitata_M_contig2538_5_1 and L_digitata_M_contig39849_2_1 and L_digitata_M_contig31517_1_2) or (L_digitata_M_contig56087_1_2 and L_digitata_M_contig17623_1_1) or (L_digitata_M_contig12661_1_1) or (L_digitata_M_contig15441_1_1) or (L_digitata_M_contig2538_1_1) or (L_digitata_M_contig27254_2_1) or (L_digitata_M_contig19716_1_1) or (L_digitata_M_contig15834_1_1) or (L_digitata_M_contig39849_2_1 and L_digitata_M_contig31517_1_2) or (L_digitata_M_contig13121_3_1) or (L_digitata_M_contig20309_1_1) or (L_digitata_M_contig44986_1_1) or (L_digitata_M_contig9198_1_1) or (L_digitata_M_contig31517_1_2) or (L_digitata_M_contig11116_1_1) or (L_digitata_M_contig17623_1_1 and L_digitata_M_contig56087_1_2 and L_digitata_M_contig9930_1_1 and L_digitata_M_contig2538_1_1) or (L_digitata_M_contig20309_1_1 and L_digitata_M_contig9387_1_2) or (L_digitata_M_contig9387_1_2) or (L_digitata_M_contig39849_2_1) or (L_digitata_M_contig13996_2_1) or (L_digitata_M_contig20309_1_1 and L_digitata_M_contig13996_2_1 and L_digitata_M_contig9387_1_2) or (L_digitata_M_contig13121_2_1) or (L_digitata_M_contig102714_1_1) or (L_digitata_M_contig56087_1_2) or (L_digitata_M_contig20309_2_1 and L_digitata_M_contig55023_1_1) or (L_digitata_M_contig86548_1_1) or (L_digitata_M_contig58613_1_1) or (L_digitata_M_contig17623_1_1) or (L_digitata_M_contig44986_1_1 and L_digitata_M_contig58613_1_1 and L_digitata_M_contig15834_1_1 and L_digitata_M_contig2538_5_1 and L_digitata_M_contig15834_2_1 and L_digitata_M_contig39849_2_1 and L_digitata_M_contig31517_1_2 and L_digitata_M_contig9930_2_1) or (L_digitata_M_contig2402_6_1 and L_digitata_M_contig2402_4_1) or (L_digitata_M_contig22755_2_1 and L_digitata_M_contig102714_1_1 and L_digitata_M_contig121892_1_1) or (L_digitata_M_contig15441_1_1 and L_digitata_M_contig13121_2_1) or (L_digitata_M_contig39849_1_1) | -
2.7.1.150-RXN: 1-phosphatidylinositol-3-phosphate 5-kinase | a 1-phosphatidyl-1D-myo-inositol 3-phosphate + ATP → 1-phosphatidyl-1D-myo-inositol 3,5-bisphosphate + ADP + H+ | cytosol | - | (L_digitata_M_contig71504_1_1) or (L_digitata_M_contig39263_1_1) or (L_digitata_M_contig26549_1_1) or (L_digitata_M_contig5416_1_1) or (L_digitata_M_contig52038_1_1) or (L_digitata_M_contig37738_1_1 and L_digitata_M_contig117028_1_1) or (L_digitata_M_contig13820_2_1) or (L_digitata_M_contig13820_3_1 and L_digitata_M_contig5416_1_1 and L_digitata_M_contig13820_2_1) or (L_digitata_M_contig41013_1_1 and L_digitata_M_contig78794_1_1 and L_digitata_M_contig52038_1_1) or (L_digitata_M_contig41013_1_1) or (L_digitata_M_contig13820_3_1) or (L_digitata_M_contig52234_1_1 and L_digitata_M_contig52234_2_1) | -
1-PHOSPHATIDYLINOSITOL-KINASE-RXN: 1-phosphatidylinositol 4-kinase | a 1-phosphatidyl-1D-myo-inositol + ATP → ADP + H+ + a 1-phosphatidyl-1D-myo-inositol 4-phosphate | cytosol | - | (L_digitata_M_contig16011_1_1 and L_digitata_M_contig13026_2_1) or (L_digitata_M_contig86210_1_1) or (L_digitata_M_contig60779_1_1) or (L_digitata_M_contig101536_1_1 and L_digitata_M_contig22351_1_1 and L_digitata_M_contig85931_1_1 and L_digitata_M_contig35600_1_1) or (L_digitata_M_contig74391_1_1) or (L_digitata_M_contig13026_2_1) or (L_digitata_M_contig101536_1_1) or (L_digitata_M_contig27644_1_1) or (L_digitata_M_contig66133_1_1) or (L_digitata_M_contig24823_2_1 and L_digitata_M_contig24823_1_1) or (L_digitata_M_contig30735_1_1) or (L_digitata_M_contig101536_1_1 and L_digitata_M_contig35600_1_1) or (L_digitata_M_contig139833_1_1 and L_digitata_M_contig66133_1_1) or (L_digitata_M_contig24823_2_1 and L_digitata_M_contig3053_1_1 and L_digitata_M_contig24823_1_1 and L_digitata_M_contig13980_3_1) or (L_digitata_M_contig9219_1_2) or (L_digitata_M_contig43269_1_1) or (L_digitata_M_contig47161_1_1) or (L_digitata_M_contig28294_1_1) or (L_digitata_M_contig67_1_1) or (L_digitata_M_contig85931_1_1) or (L_digitata_M_contig87443_1_1) or (L_digitata_M_contig24823_2_1 and L_digitata_M_contig3053_1_1 and L_digitata_M_contig13980_3_1 and L_digitata_M_contig24823_1_1 and L_digitata_M_contig43269_1_1) or (L_digitata_M_contig30735_1_1 and L_digitata_M_contig2833_3_1 and L_digitata_M_contig74391_1_1) or (L_digitata_M_contig2833_3_1) or (L_digitata_M_contig24823_2_1 and L_digitata_M_contig24823_1_1 and L_digitata_M_contig13980_3_1) or (L_digitata_M_contig21404_3_1) or (L_digitata_M_contig47161_1_1 and L_digitata_M_contig28294_1_1) or (L_digitata_M_contig139833_1_1) or (L_digitata_M_contig22351_1_1) or (L_digitata_M_contig24823_1_1) or (L_digitata_M_contig18921_1_2) or (L_digitata_M_contig101536_1_1 and L_digitata_M_contig85931_1_1 and L_digitata_M_contig35600_1_1) or (L_digitata_M_contig16328_1_4) or (L_digitata_M_contig28300_1_1) or (L_digitata_M_contig47155_1_1) | -
2.7.1.68-RXN: 1-phosphatidylinositol-4-phosphate 5-kinase | a 1-phosphatidyl-1D-myo-inositol 4-phosphate + ATP → a 1-phosphatidyl-1D-myo-inositol 4,5-bisphosphate + ADP + H+ | cytosol | - | (L_digitata_M_contig3230_2_1) or (L_digitata_M_contig41871_2_1 and L_digitata_M_contig25154_1_1) or (L_digitata_M_contig91468_1_1) or (L_digitata_M_contig30505_1_1) or (L_digitata_M_contig19719_1_1) or (L_digitata_M_contig2951_1_1) or (L_digitata_M_contig26317_2_1) or (L_digitata_M_contig25154_1_1) or (L_digitata_M_contig14227_2_1) or (L_digitata_M_contig43671_1_1) or (L_digitata_M_contig16151_1_1) or (L_digitata_M_contig28726_2_1) or (L_digitata_M_contig23296_1_1) or (L_digitata_M_contig5051_6_1) or (L_digitata_M_contig8078_4_1) or (L_digitata_M_contig22379_1_1) or (L_digitata_M_contig19964_1_1) or (L_digitata_M_contig22022_1_1) or (L_digitata_M_contig10534_4_1) or (L_digitata_M_contig26317_2_1 and L_digitata_M_contig30505_1_1) or (L_digitata_M_contig14227_2_1 and L_digitata_M_contig10422_1_1) or (L_digitata_M_contig68042_1_1 and L_digitata_M_contig19719_1_1) or (L_digitata_M_contig10422_1_1) or (L_digitata_M_contig9542_1_1) or (L_digitata_M_contig28726_2_1 and L_digitata_M_contig41494_1_1) or (L_digitata_M_contig67030_1_1) | -
2.7.1.153-RXN: ATP:1-phosphatidyl-1D-myo-inositol-4,5-bisphosphate 3-phosphotransferase | a 1-phosphatidyl-1D-myo-inositol 4,5-bisphosphate + ATP → ADP + 1-phosphatidyl-1D-myo-inositol 3,4,5-trisphosphate + H+ | cytosol | - | (L_digitata_M_contig41871_2_1 and L_digitata_M_contig25154_1_1) or (L_digitata_M_contig3230_2_1) | -